L-arginine biosynthesis in Streptococcus agalactiae 2603V/R

Class: Amino-acid biosynthesis. Proteins placed by automatic annotation (unreviewed entries).

Sub-pathway: carbamoyl phosphate from bicarbonate
Step 1 of 1: carbamoyl-phosphate synthase (glutamine-hydrolyzing) (EC 6.3.5.5). Genes: carA-2 (SAG1363, Q8DYW0)
  hydrogencarbonate + L-glutamine + 2 ATP + H2O = carbamoyl phosphate + L-glutamate + 2 ADP + phosphate + 2 H(+) [RHEA:18633]
  L-glutamine + H2O = L-glutamate + NH4(+) [RHEA:15889]

Not placed at a step:
Other members. Genes: argR (SAG2160, Q8DWQ4), argR (SAG2102, Q8DWW0), argR (SAG0500, Q8E162)
